MapMan bin: Photosynthesis > photophosphorylation > linear electron flow > ferredoxin electron carrier activities > non-NADP-reduction-targeted ferredoxin (FdC)
Species: Lolium perenne
Database: MapMan bin assignment (PLAZA 5.0)
Identifier: 1.1.5.1.2
Parent bin: Photosynthesis > photophosphorylation > linear electron flow > ferredoxin electron carrier activities

Genes assigned to this bin (2):
- V3.Lp_chr4_0G8060
- V3.Lp_chr4_0G8574
